Organism: Geococcyx californianus. Proteins placed by automatic annotation (unreviewed entries).

Member: molybdopterin molybdotransferase (EC 2.10.1.1); molybdopterin adenylyltransferase (EC 2.7.7.75). Genes: Gphn (GEOCAL_R10139, A0A7K4IZF5)
  adenylyl-molybdopterin + molybdate = Mo-molybdopterin + AMP + H(+) [RHEA:35047]
  molybdopterin + ATP + H(+) = adenylyl-molybdopterin + diphosphate [RHEA:31331]
Member: cyclic pyranopterin monophosphate synthase (EC 4.6.1.17); GTP 3',8-cyclase (EC 4.1.99.22). Genes: Mocs1 (GEOCAL_R04650, A0A7K4ISW7)
  (8S)-3',8-cyclo-7,8-dihydroguanosine 5'-triphosphate = cyclic pyranopterin phosphate + diphosphate [RHEA:49580]
  GTP + AH2 + S-adenosyl-L-methionine = (8S)-3',8-cyclo-7,8-dihydroguanosine 5'-triphosphate + 5'-deoxyadenosine + L-methionine + A + H(+) [RHEA:49576]
Other members. Genes: Mocs2 (GEOCAL_R13927, A0A7K4JA27)

Pathway: molybdopterin biosynthesis (cofactor biosynthesis) in Geococcyx californianus.
